Glycosaminoglycan degradation - Colletotrichum lupini
KEGG pathway clup00531
Organism: Colletotrichum lupini (Eukaryotes > Fungi > Ascomycetes > Sordariomycetes)
Projected from a reference pathway through KEGG orthologs, so not all of it need apply to this organism.
Only part of this genome's gene assignments is listed here.
Class: Metabolism > Glycan biosynthesis and metabolism

Reactions:
* (GlcA)2 (GlcN)1 (GlcNAc)1 (S)3 => (GlcA)2 (GlcN)1 (GlcNAc)1 (S)2. G13036 + H2O <=> G13037 + Sulfate (R07814, EC 3.10.1.1). Catalysed by N-sulfoglucosamine sulfohydrolase: CLUP02_09919.
* (GlcA)2 (GlcNAc)1 (S)1 => (GlcA)1 (GlcNAc)1 (S)1. G13040 + H2O <=> G09660 + D-Glucuronate (R07818, EC 3.2.1.31). Catalysed by beta-glucuronidase: CLUP02_07577.
* (Gal)1 (GlcNAc)2 (S)1 => (Gal)1 (GlcNAc)1 (S)1. G13074 + H2O <=> G01391 + N-Acetyl-D-glucosamine (R07809, EC 3.2.1.52). Catalysed by hexosaminidase: CLUP02_05330, CLUP02_09733, CLUP02_15717.
* (Gal)1 (GlcNAc)2 (S)2 => (Gal)1 (GlcNAc)1 (S)1. G13073 + H2O <=> G01391 + N-Acetyl-D-glucosamine 6-sulfate (R07810, EC 3.2.1.52). Catalysed by hexosaminidase: CLUP02_05330, CLUP02_09733, CLUP02_15717.
* (GlcA)2 (GlcNAc)2 => (GlcA)1 (GlcNAc)2. G00526 + H2O <=> G00711 + D-Glucuronate (R10830, EC 3.2.1.31). Catalysed by beta-glucuronidase: CLUP02_07577.
* (GlcA)1 (GlcNAc)2 <=> (GlcA)1 (GlcNAc)1. G00711 + H2O <=> G10008 + N-Acetyl-D-glucosamine (R10831, EC 3.2.1.52). Catalysed by beta-N-acetylhexosaminidase: CLUP02_00269.
